Carbon fixation in photosynthetic organisms - Ruminococcus sp. SR1/5
KEGG pathway rum00710
Organism: Ruminococcus sp. SR1/5 (Prokaryotes > Bacteria > Clostridia > Ruminococcus)
The steps and any description are KEGG's general ones. This genome's genes are matched to them by orthology.
Only part of this genome's gene assignments is listed here.
Class: Metabolism > Energy metabolism

## Reductive pentose phosphate cycle (Calvin cycle) (module M00165, partly present)
1. CO2 + D-Ribulose 1,5-bisphosphate => 3-Phospho-D-glycerate. Reaction R00024.
2. 3-Phospho-D-glycerate => 3-Phospho-D-glyceroyl phosphate. ATP + 3-Phospho-D-glycerate <=> ADP + 3-Phospho-D-glyceroyl phosphate (R01512, EC 2.7.2.3). Catalysed by phosphoglycerate kinase: CK1_33940.
3. 3-Phospho-D-glyceroyl phosphate => D-Glyceraldehyde 3-phosphate. D-Glyceraldehyde 3-phosphate + Orthophosphate + NAD+ <=> 3-Phospho-D-glyceroyl phosphate + NADH + H+ (R01061, EC 1.2.1.12). Catalysed by glyceraldehyde 3-phosphate dehydrogenase (phosphorylating): CK1_33930.
4. D-Glyceraldehyde 3-phosphate <=> Glycerone phosphate (R01015, EC 5.3.1.1). Catalysed by triosephosphate isomerase (TIM): CK1_33950.
5. D-Glyceraldehyde 3-phosphate + Glycerone phosphate => D-Fructose 1,6-bisphosphate. D-Fructose 1,6-bisphosphate <=> Glycerone phosphate + D-Glyceraldehyde 3-phosphate (R01068, EC 4.1.2.13). Catalysed by fructose-bisphosphate aldolase, class II: CK1_01430, CK1_35770.
6. D-Fructose 1,6-bisphosphate => D-Fructose 6-phosphate. D-Fructose 1,6-bisphosphate + H2O <=> D-Fructose 6-phosphate + Orthophosphate (R00762, EC 3.1.3.11). Catalysed by fructose-1,6-bisphosphatase III: CK1_00530.
7. D-Fructose 6-phosphate + D-Glyceraldehyde 3-phosphate <=> D-Erythrose 4-phosphate + D-Xylulose 5-phosphate (R01067, EC 2.2.1.1). Catalysed by transketolase: CK1_17260, CK1_17270.
8. D-Erythrose 4-phosphate + Glycerone phosphate => Sedoheptulose 1,7-bisphosphate. Sedoheptulose 1,7-bisphosphate <=> Glycerone phosphate + D-Erythrose 4-phosphate (R01829, EC 4.1.2.13). Catalysed by fructose-bisphosphate aldolase, class II: CK1_01430, CK1_35770.
9. From the product of step 7: D-Erythrose 4-phosphate + D-Fructose 6-phosphate => Sedoheptulose 7-phosphate + D-Glyceraldehyde 3-phosphate. Sedoheptulose 7-phosphate + D-Glyceraldehyde 3-phosphate <=> D-Erythrose 4-phosphate + D-Fructose 6-phosphate (R08575, EC 2.2.1.2). Catalysed by transaldolase: CK1_17250.
10. From the product of step 8: Sedoheptulose 1,7-bisphosphate => Sedoheptulose 7-phosphate. Reaction R01845.
11. Sedoheptulose 7-phosphate + D-Glyceraldehyde 3-phosphate <=> D-Ribose 5-phosphate + D-Xylulose 5-phosphate (R01641, EC 2.2.1.1). Catalysed by transketolase: CK1_17260, CK1_17270.
12. D-Ribose 5-phosphate <=> D-Ribulose 5-phosphate (R01056, EC 5.3.1.6). Catalysed by ribose 5-phosphate isomerase B: CK1_36120.
13. From the product of step 11: D-Xylulose 5-phosphate => D-Ribulose 5-phosphate. D-Ribulose 5-phosphate <=> D-Xylulose 5-phosphate (R01529, EC 5.1.3.1). Catalysed by ribulose-phosphate 3-epimerase: CK1_22650.
14. D-Ribulose 5-phosphate => D-Ribulose 1,5-bisphosphate. Reaction R01523.

## Further reactions
Pyruvate => Phosphoenolpyruvate. ATP + Pyruvate + Orthophosphate <=> AMP + Phosphoenolpyruvate + Diphosphate (R00206, EC 2.7.9.1). Catalysed by pyruvate, orthophosphate dikinase: CK1_19040.
Oxaloacetate => Phosphoenolpyruvate. ATP + Oxaloacetate <=> ADP + Phosphoenolpyruvate + CO2 (R00341, EC 4.1.1.49). Catalysed by phosphoenolpyruvate carboxykinase (ATP): CK1_21490.
